Target: M0R5F1
Organism: Rattus norvegicus (translated from human by orthology)
Evidence: text mining, prediction, high-throughput screens or automatic expansion of pathway diagrams; not curated as such by hand
Identifier: M0R5F1

Text-mined or predicted regulation:
Transcription factors without a cited paper, each regulates transcription of M0R5F1: A0A8I5ZMQ8 [PAZAR, DoRothEA confidence D]